# Cyanoamino acid metabolism - Dictyostelium discoideum (cellular slime mold)
KEGG pathway ddi00460
Organism: Dictyostelium discoideum (cellular slime mold) (Eukaryotes > Protists > Amoebozoa > Dictyostelia)
Genes are placed on KEGG's reference pathway by orthology. The organism may not use every step.
Class: Metabolism > Metabolism of other amino acids

[Reactions]
* L-Asparagine => L-Aspartate. L-Asparagine + H2O <=> L-Aspartate + Ammonia (R00485, EC 3.5.1.1). Catalysed by L-asparaginase: aspA (DDB_G0271924); L-asparaginase / beta-aspartyl-peptidase: DDB_G0279357.
* Dhurrin => (S)-4-Hydroxymandelonitrile. Dhurrin + H2O <=> (S)-4-Hydroxymandelonitrile + beta-D-Glucose (R10035, EC 3.2.1.21). Catalysed by beta-glucosidase: gluA (DDB_G0292810).
* Glycine <=> L-Serine. 5,10-Methylenetetrahydrofolate + Glycine + H2O <=> Tetrahydrofolate + L-Serine (R00945, EC 2.1.2.1). Catalysed by glycine hydroxymethyltransferase: shmt1 (DDB_G0277947), shmt2 (DDB_G0291652).
* Prunasin => Mandelonitrile. Prunasin + H2O <=> Mandelonitrile + D-Glucose (R02558, EC 3.2.1.21). Catalysed by beta-glucosidase: gluA.
* Amygdalin => Prunasin. Prunasin + D-Glucose <=> Amygdalin + H2O (R02985, EC 3.2.1.21). Catalysed by beta-glucosidase: gluA.
* Lotaustralin => (2R)-2-Hydroxy-2-methylbutanenitrile. Lotaustralin + H2O <=> (2R)-2-Hydroxy-2-methylbutanenitrile + beta-D-Glucose (R10039, EC 3.2.1.21). Catalysed by beta-glucosidase: gluA.
* Linamarin => Acetone cyanohydrin. Linamarin + H2O <=> Acetone cyanohydrin + beta-D-Glucose (R10040, EC 3.2.1.21). Catalysed by beta-glucosidase: gluA.
